Organism: Oropetium thomaeum
Source: MapMan bin assignment (PLAZA 5.0)

Genes assigned to this bin (2):
- Ot_Chr1_g21692
- Ot_Chr4_g00180

MapMan bin: Photosynthesis > photophosphorylation > photosystem II > assembly > assembly factor (PAM68)
Identifier: 1.1.1.3.14
Parent bin: Photosynthesis > photophosphorylation > photosystem II > assembly
